Aminoacyl-tRNA biosynthesis - Fusobacterium gonidiaformans
KEGG pathway fgo00970
Organism: Fusobacterium gonidiaformans (Prokaryotes > Bacteria > Fusobacteriota > Fusobacterium)
Derived from the reference map by orthology, which does not show that the pathway is active here.
Class: Genetic Information Processing > Translation

## Reactions
L-Tyrosine => L-Tyrosyl-tRNA(Tyr). ATP + L-Tyrosine + tRNA(Tyr) <=> AMP + Diphosphate + L-Tyrosyl-tRNA(Tyr) (R02918, EC 6.1.1.1). Catalysed by tyrosyl-tRNA synthetase: C4N16_07195.
L-Alanine => L-Alanyl-tRNA. ATP + L-Alanine + tRNA(Ala) <=> AMP + Diphosphate + L-Alanyl-tRNA (R03038, EC 6.1.1.7). Catalysed by alanyl-tRNA synthetase: C4N16_00730.
L-Arginine => L-Arginyl-tRNA(Arg). ATP + L-Arginine + tRNA(Arg) <=> AMP + Diphosphate + L-Arginyl-tRNA(Arg) (R03646, EC 6.1.1.19). Catalysed by arginyl-tRNA synthetase: C4N16_04025.
L-Asparagine => L-Asparaginyl-tRNA(Asn). ATP + L-Asparagine + tRNA(Asn) <=> AMP + Diphosphate + L-Asparaginyl-tRNA(Asn) (R03648, EC 6.1.1.22). Catalysed by asparaginyl-tRNA synthetase: C4N16_00390.
L-Asparaginyl-tRNA(Asn) => L-Aspartyl-tRNA(Asn). L-Asparaginyl-tRNA(Asn) + L-Glutamate + Orthophosphate + ADP <=> L-Aspartyl-tRNA(Asn) + L-Glutamine + ATP + H2O (R04212, EC 6.3.5.6). Catalysed by aspartyl-tRNA(Asn)/glutamyl-tRNA(Gln) amidotransferase subunit A: gatA (C4N16_03670); aspartyl-tRNA(Asn)/glutamyl-tRNA(Gln) amidotransferase subunit B: C4N16_03675; aspartyl-tRNA(Asn)/glutamyl-tRNA(Gln) amidotransferase subunit C: C4N16_03665.
L-Cysteine => L-Cysteinyl-tRNA(Cys). ATP + L-Cysteine + tRNA(Cys) <=> AMP + Diphosphate + L-Cysteinyl-tRNA(Cys) (R03650, EC 6.1.1.16). Catalysed by cysteinyl-tRNA synthetase: C4N16_01080.
Glutaminyl-tRNA => L-Glutamyl-tRNA(Gln). Glutaminyl-tRNA + L-Glutamate + Orthophosphate + ADP <=> L-Glutamyl-tRNA(Gln) + L-Glutamine + ATP + H2O (R03905, EC 6.3.5.7). Catalysed by aspartyl-tRNA(Asn)/glutamyl-tRNA(Gln) amidotransferase subunit A: gatA; aspartyl-tRNA(Asn)/glutamyl-tRNA(Gln) amidotransferase subunit B: C4N16_03675; aspartyl-tRNA(Asn)/glutamyl-tRNA(Gln) amidotransferase subunit C: C4N16_03665.
Glycine => Glycyl-tRNA(Gly). ATP + Glycine + tRNA(Gly) <=> AMP + Diphosphate + Glycyl-tRNA(Gly) (R03654, EC 6.1.1.14). Catalysed by glycyl-tRNA synthetase alpha chain: glyQ (C4N16_04050); glycyl-tRNA synthetase beta chain: C4N16_04055.
L-Histidine => L-Histidyl-tRNA(His). ATP + L-Histidine + tRNA(His) <=> AMP + Diphosphate + L-Histidyl-tRNA(His) (R03655, EC 6.1.1.21). Catalysed by histidyl-tRNA synthetase: C4N16_07030.
L-Isoleucine => L-Isoleucyl-tRNA(Ile). ATP + L-Isoleucine + tRNA(Ile) <=> AMP + Diphosphate + L-Isoleucyl-tRNA(Ile) (R03656, EC 6.1.1.5). Catalysed by isoleucyl-tRNA synthetase: C4N16_04040.
L-Leucine => L-Leucyl-tRNA. ATP + L-Leucine + tRNA(Leu) <=> AMP + Diphosphate + L-Leucyl-tRNA (R03657, EC 6.1.1.4). Catalysed by leucyl-tRNA synthetase: C4N16_01185.
L-Lysine => L-Lysyl-tRNA. ATP + L-Lysine + tRNA(Lys) <=> AMP + Diphosphate + L-Lysyl-tRNA (R03658, EC 6.1.1.6). Catalysed by lysyl-tRNA synthetase, class II: lysS (C4N16_04455).
L-Methionine => L-Methionyl-tRNA. ATP + L-Methionine + tRNA(Met) <=> AMP + Diphosphate + L-Methionyl-tRNA (R03659, EC 6.1.1.10). Catalysed by methionyl-tRNA synthetase: C4N16_04305.
L-Methionyl-tRNA + 10-Formyltetrahydrofolate <=> Tetrahydrofolate + N-Formylmethionyl-tRNA (R03940, EC 2.1.2.9). Catalysed by methionyl-tRNA formyltransferase: C4N16_08285.
L-Phenylalanine => L-Phenylalanyl-tRNA(Phe). ATP + L-Phenylalanine + tRNA(Phe) <=> AMP + Diphosphate + L-Phenylalanyl-tRNA(Phe) (R03660, EC 6.1.1.20). Catalysed by phenylalanyl-tRNA synthetase alpha chain: C4N16_01430; phenylalanyl-tRNA synthetase beta chain: C4N16_01425.
L-Proline => L-Prolyl-tRNA(Pro). ATP + L-Proline + tRNA(Pro) <=> AMP + Diphosphate + L-Prolyl-tRNA(Pro) (R03661, EC 6.1.1.15). Catalysed by prolyl-tRNA synthetase: C4N16_02600.
L-Serine => L-Seryl-tRNA(Ser). ATP + L-Serine + tRNA(Ser) <=> AMP + Diphosphate + L-Seryl-tRNA(Ser) (R03662, EC 6.1.1.11). Catalysed by seryl-tRNA synthetase: C4N16_07890.
L-Threonine => L-Threonyl-tRNA(Thr). ATP + L-Threonine + tRNA(Thr) <=> AMP + Diphosphate + L-Threonyl-tRNA(Thr) (R03663, EC 6.1.1.3). Catalysed by threonyl-tRNA synthetase: C4N16_07815.
L-Tryptophan => L-Tryptophanyl-tRNA(Trp). ATP + L-Tryptophan + tRNA(Trp) <=> AMP + Diphosphate + L-Tryptophanyl-tRNA(Trp) (R03664, EC 6.1.1.2). Catalysed by tryptophanyl-tRNA synthetase: trpS (C4N16_03060).
L-Valine => L-Valyl-tRNA(Val). ATP + L-Valine + tRNA(Val) <=> AMP + Diphosphate + L-Valyl-tRNA(Val) (R03665, EC 6.1.1.9). Catalysed by valyl-tRNA synthetase: C4N16_07480.
L-Aspartate => L-Aspartyl-tRNA(Asp). tRNA(Asp) + L-Aspartate + ATP <=> L-Aspartyl-tRNA(Asp) + Diphosphate + AMP (R05577, EC 6.1.1.12). Catalysed by aspartyl-tRNA synthetase: C4N16_07025.
L-Glutamate => L-Glutamyl-tRNA(Glu). tRNA(Glu) + L-Glutamate + ATP <=> L-Glutamyl-tRNA(Glu) + Diphosphate + AMP (R05578, EC 6.1.1.17). Catalysed by glutamyl-tRNA synthetase: C4N16_07710.
L-Serine => L-Seryl-tRNA(Sec). ATP + L-Serine + tRNA(Sec) <=> AMP + Diphosphate + L-Seryl-tRNA(Sec) (R08218, EC 6.1.1.11). Catalysed by seryl-tRNA synthetase: C4N16_07890.

## Other genes on the map
C4N16_00095: tRNA-Ala [K14218]
C4N16_01550: tRNA-Ala [K14218]
C4N16_04850: tRNA-Ala [K14218]
C4N16_01285: tRNA-Arg [K14219]
C4N16_02015: tRNA-Arg [K14219]
C4N16_04020: tRNA-Arg [K14219]
C4N16_05360: tRNA-Arg [K14219]
C4N16_00015: tRNA-Asn [K14220]
C4N16_03025: tRNA-Asn [K14220]
C4N16_01055: tRNA-Asp [K14221]
C4N16_01255: tRNA-Asp [K14221]
C4N16_04195: tRNA-Asp [K14221]
C4N16_01045: tRNA-Cys [K14222]
C4N16_01525: tRNA-Gln [K14223]
C4N16_06200: tRNA-Gln [K14223]
C4N16_01025: tRNA-Glu [K14224]
C4N16_01275: tRNA-Glu [K14224]
C4N16_04185: tRNA-Glu [K14224]
C4N16_00090: tRNA-Gly [K14225]
C4N16_01295: tRNA-Gly [K14225]
C4N16_01355: tRNA-Gly [K14225]
C4N16_04175: tRNA-Gly [K14225]
C4N16_01350: tRNA-His [K14226]
C4N16_01545: tRNA-Ile [K14227]
C4N16_04845: tRNA-Ile [K14227]
C4N16_00990: tRNA-Leu [K14228]
C4N16_01305: tRNA-Leu [K14228]
C4N16_01340: tRNA-Leu [K14228]
C4N16_01290: tRNA-Lys [K14229]
C4N16_01345: tRNA-Lys [K14229]
C4N16_04180: tRNA-Lys [K14229]
C4N16_00100: tRNA-Met [K14230]
C4N16_01280: tRNA-Met [K14230]
C4N16_01300: tRNA-Met [K14230]
C4N16_01050: tRNA-Phe [K14231]
C4N16_01265: tRNA-Phe [K14231]
C4N16_01360: tRNA-Pro [K14232]
C4N16_06205: tRNA-Pro [K14232]
C4N16_00235: tRNA-Ser [K14233]
C4N16_00240: tRNA-Ser [K14233]
C4N16_01270: tRNA-Ser [K14233]
C4N16_02710: tRNA-Ser [K14233]
C4N16_01030: tRNA-Thr [K14234]
C4N16_03680: tRNA-Thr [K14234]
C4N16_04865: tRNA-Thr [K14234]
C4N16_00960: tRNA-Trp [K14235]
C4N16_01020: tRNA-Tyr [K14236]
C4N16_01060: tRNA-Val [K14237]
C4N16_01260: tRNA-Val [K14237]
C4N16_04190: tRNA-Val [K14237]
